Organism: Zea mays
Source: MapMan bin assignment (PLAZA 5.0)

Genes assigned to this bin (1):
- LOC100194117 (uncharacterized LOC100194117)

MapMan bin: Protein biosynthesis > aminoacyl-tRNA synthetase activities > phenylalanine-tRNA ligase heterodimer > subunit alpha
Identifier: 17.2.16.1
Parent bin: Protein biosynthesis > aminoacyl-tRNA synthetase activities > phenylalanine-tRNA ligase heterodimer
